Biotin biosynthesis in Beauveria brongniartii RCEF 3172

Class: Cofactor biosynthesis. Proteins placed by automatic annotation (unreviewed entries).

Other members. Genes: BBO_01198 (A0A167K5M1), BBO_01200 (A0A167K5R2)
